Path2Models BMID000000140497: Pentose phosphate pathway
Organism: Krokinobacter sp. (strain 4H-3-7-5)
21 reactions and 29 genes.
The model assigns no subsystems; reactions are grouped by the KEGG pathway of their KEGG reaction, so a group may be only a fragment of its pathway. Arrows are two-way because the pipeline did not curate directions.

1. D-fructose-1,6-bisphosphate D-glyceraldehyde-3-phosphate-lyase (glycerone-phosphate-forming) (MNXR2184_i), EC 4.1.2.13
   D-fructofuranose 1,6-bisphosphate(4-) <=> D-glyceraldehyde 3-phosphate + glycerone phosphate  (intracellular)
   Genes: Krodi_0486 or MetaCyc_GHAF_494_MONOMER
   KEGG R01068, R01070

2. 2-dehydro-3-deoxy-D-gluconate-6-phosphate D-glyceraldehyde-3-phosphate-lyase (MNXR1488_i), EC 4.1.2.-, 4.1.2.14
   pyruvate + D-glyceraldehyde 3-phosphate <=> 2-dehydro-3-deoxy-6-phosphonato-D-gluconate(3-)  (intracellular)
   Genes: Krodi_0305
   KEGG R05605

3. ATP:2-dehydro-3-deoxy-D-gluconate 6-phosphotransferase (MNXR1485_i), EC 2.7.1.45
   H(+) + 2-dehydro-3-deoxy-6-phosphonato-D-gluconate(3-) + ADP <=> ATP + 2-dehydro-3-deoxy-D-gluconate  (intracellular)
   Genes: Krodi_0306
   KEGG R01541

4. Sedoheptulose-7-phosphate:D-glyceraldehyde-3-phosphate glycolaldehyde transferase (MNXR56324_i), EC 2.2.1.1
   sedoheptulose 7-phosphate(2-) + D-glyceraldehyde 3-phosphate <=> D-xylulose 5-phosphate(2-) + D-ribose 5-phosphate  (intracellular)
   Genes: Krodi_1954 or Krodi_1955
   KEGG R01641

5. ATP:D-ribose-5-phosphate diphosphotransferase (MNXR55861_i), EC 2.7.6.1
   H(+) + AMP + 5-phosphoribosyl diphosphate <=> ATP + D-ribose 5-phosphate  (intracellular)
   Genes: Krodi_0998 or MetaCyc_GHAF_1012_MONOMER
   KEGG R01049

6. D-ribose-5-phosphate aldose-ketose-isomerase (MNXR55894_i), EC 5.3.1.20, 5.3.1.6
   D-ribulose 5-phosphate(2-) <=> D-ribose 5-phosphate  (intracellular)
   Genes: Krodi_1157
   KEGG R01056

7. D-Ribulose-5-phosphate 3-epimerase (MNXR4653_i), EC 5.1.3.1
   D-xylulose 5-phosphate(2-) <=> D-ribulose 5-phosphate(2-)  (intracellular)
   Genes: Krodi_1909 or MetaCyc_GHAF_1940_MONOMER
   KEGG R01529

8. 6-phospho-D-gluconate:NADP+ 2-oxidoreductase (decarboxylating) (MNXR2793_i), EC 1.1.1.-, 1.1.1.44
   CO(2) + D-ribulose 5-phosphate(2-) + NADPH <=> 6-phosphonatooxy-D-gluconate + NADP(+)  (intracellular)
   Genes: Krodi_2992 or MetaCyc_GHAF_3047_MONOMER
   KEGG R01528

9. 6-Phospho-D-glucono-1,5-lactone lactonohydrolase (MNXR4190_i), EC 3.1.1.31
   H2O + 6-O-phosphono-D-glucono-1,5-lactone <=> H(+) + 6-phosphonatooxy-D-gluconate  (intracellular)
   Genes: Krodi_2990 or MetaCyc_GHAF_3045_MONOMER
   KEGG R02035

10. ATP:D-Gluconate 6-phosphotransferase (MNXR2794_i), EC 2.7.1.12
   H(+) + 6-phosphonatooxy-D-gluconate + ADP <=> ATP + D-gluconate  (intracellular)
   Genes: Krodi_2487 or MetaCyc_GHAF_2537_MONOMER
   KEGG R01737

11. D-Glucono-1,5-lactone lactonohydrolase (MNXR5689_i), EC 3.1.1.17
   H2O + D-glucono-1,5-lactone <=> H(+) + D-gluconate  (intracellular)
   KEGG R01519

12. D-glucose-6-phosphate:NADP+ 1-oxidoreductase (MNXR2456_i), EC 1.1.1.49
   H(+) + 6-O-phosphono-D-glucono-1,5-lactone + NADPH <=> NADP(+) + beta-D-glucose 6-phosphate(2-)  (intracellular)
   Genes: Krodi_2991 or MetaCyc_GHAF_3046_MONOMER
   KEGG R00835, R02736

13. alpha-D-Glucose 6-phosphate ketol-isomerase (MNXR6501_i), EC 5.1.3.15, 5.3.1.9
   alpha-D-glucose 6-phosphate(2-) <=> beta-D-glucose 6-phosphate(2-)  (intracellular)
   Genes: Krodi_0874
   KEGG R02739

14. beta-D-Glucose:NADP+ 1-oxoreductase (MNXR6068_i), EC 1.1.1.119, 1.1.1.47
   H(+) + D-glucono-1,5-lactone + NADPH <=> beta-D-glucose + NADP(+)  (intracellular)
   Genes: MetaCyc_GHAF_464_MONOMER
   KEGG R01521

15. D-Fructose 6-phosphate:D-glyceraldehyde-3-phosphate glycolaldehyde transferase (MNXR35646_i), EC 2.2.1.1
   D-xylulose 5-phosphate(2-) + D-erythrose 4-phosphate(2-) <=> D-glyceraldehyde 3-phosphate + beta-D-fructofuranose 6-phosphate(2-)  (intracellular)
   Genes: Krodi_1954 or Krodi_1955
   KEGG R01067, R01830

16. sedoheptulose-7-phosphate:D-glyceraldehyde-3-phosphate glyceronetransferase (MNXR35645_i), EC 2.2.1.2
   D-erythrose 4-phosphate(2-) + beta-D-fructofuranose 6-phosphate(2-) <=> sedoheptulose 7-phosphate(2-) + D-glyceraldehyde 3-phosphate  (intracellular)
   Genes: Krodi_2909 or MetaCyc_GHAF_2963_MONOMER
   KEGG R01827, R08575

17. ATP:D-fructose-6-phosphate 1-phosphotransferase (MNXR39694_i), EC 2.7.1.11
   H(+) + D-fructofuranose 1,6-bisphosphate(4-) + ADP <=> ATP + beta-D-fructofuranose 6-phosphate(2-)  (intracellular)
   Genes: Krodi_2847 or Krodi_0970 or MetaCyc_GHAF_2901_MONOMER
   KEGG R00756, R04779

18. D-Fructose-1,6-bisphosphate 1-phosphohydrolase (MNXR39683_i), EC 3.1.3.11
   H2O + D-fructofuranose 1,6-bisphosphate(4-) <=> beta-D-fructofuranose 6-phosphate(2-) + phosphate  (intracellular)
   Genes: Krodi_0970 or Krodi_2847 or MetaCyc_GHAF_983_MONOMER or MetaCyc_GHAF_984_MONOMER
   KEGG R00762, R04780

19. alpha-D-Glucose 6-phosphate ketol-isomerase (MNXR35757_i), EC 5.3.1.9
   beta-D-fructofuranose 6-phosphate(2-) <=> alpha-D-glucose 6-phosphate(2-)  (intracellular)
   Genes: Krodi_0874 or MetaCyc_GHAF_888_MONOMER
   KEGG R02740

20. ADP:D-fructose-6-phosphate 1-phosphotransferase (MNXR39702_i), EC 2.7.1.146
   H(+) + AMP + D-fructofuranose 1,6-bisphosphate(4-) <=> ADP + beta-D-fructofuranose 6-phosphate(2-)  (intracellular)
   Genes: Krodi_0970 or Krodi_2847
   KEGG R05805, R09084

21. D-glucose:acceptor 1-oxidoreductase (MNXR56635_i), EC 1.1.99.10, 1.1.99.35
   AH2 + D-glucono-1,5-lactone <=> D-glucopyranose + an oxidized electron acceptor  (intracellular)
   Genes: MetaCyc_GHAF_464_MONOMER
   KEGG R00305

Genes: Krodi_0486, MetaCyc_GHAF_494_MONOMER, Krodi_2847, Krodi_0970, MetaCyc_GHAF_2901_MONOMER, MetaCyc_GHAF_983_MONOMER, MetaCyc_GHAF_984_MONOMER, Krodi_0874, MetaCyc_GHAF_888_MONOMER, Krodi_0305, Krodi_0998, MetaCyc_GHAF_1012_MONOMER, Krodi_1954, Krodi_1955, Krodi_1157, Krodi_1909, MetaCyc_GHAF_1940_MONOMER, Krodi_2992, MetaCyc_GHAF_3047_MONOMER, Krodi_2990, MetaCyc_GHAF_3045_MONOMER, Krodi_2991, MetaCyc_GHAF_3046_MONOMER, Krodi_0306, Krodi_2487, MetaCyc_GHAF_2537_MONOMER, Krodi_2909, MetaCyc_GHAF_2963_MONOMER, MetaCyc_GHAF_464_MONOMER